A KEGG organism pathway
Organism: Anaerostipes hadrus (Prokaryotes > Bacteria > Clostridia > Anaerostipes)
Projected from a reference pathway through KEGG orthologs, so not all of it need apply to this organism.

[Reaction sequence 1]
(1) L-Aspartate => Iminoaspartate. L-Aspartate + Oxygen <=> Iminoaspartate + Hydrogen peroxide (R00481, EC 1.4.3.16). Catalysed by L-aspartate oxidase: CL2_05760.
(2) Iminoaspartate => Quinolinate. Quinolinate + 2 H2O + Orthophosphate <=> Iminoaspartate + Glycerone phosphate (R04292, EC 2.5.1.72). Catalysed by quinolinate synthase: CL2_05750.
(3) Quinolinate => Nicotinate D-ribonucleotide. Nicotinate D-ribonucleotide + Diphosphate + CO2 <=> Quinolinate + 5-Phospho-alpha-D-ribose 1-diphosphate (R03348, EC 2.4.2.19). Catalysed by nicotinate-nucleotide pyrophosphorylase (carboxylating): CL2_05770.
(4) Nicotinate D-ribonucleotide <=> Deamino-NAD+. ATP + Nicotinate D-ribonucleotide <=> Diphosphate + Deamino-NAD+ (R03005, EC 2.7.7.18). Catalysed by nicotinate-nucleotide adenylyltransferase: CL2_10910.
(5) Deamino-NAD+ => NAD+. ATP + Deamino-NAD+ + L-Glutamine + H2O <=> AMP + Diphosphate + NAD+ + L-Glutamate (R00257, EC 6.3.5.1). Catalysed by NAD+ synthase (glutamine-hydrolysing): CL2_27130.

[Further reactions]
Nicotinate D-ribonucleotide <=> Nicotinate. Nicotinate D-ribonucleotide + Diphosphate + ADP + Orthophosphate <=> Nicotinate + 5-Phospho-alpha-D-ribose 1-diphosphate + ATP + H2O + H+ (R01724, EC 6.3.4.21). Catalysed by nicotinate phosphoribosyltransferase: CL2_23470.
Nicotinate D-ribonucleoside <=> Nicotinate. Nicotinate D-ribonucleoside + Orthophosphate <=> Nicotinate + alpha-D-Ribose 1-phosphate + H+ (R02295, EC 2.4.2.1). Catalysed by purine-nucleoside phosphorylase: CL2_27960.
Deamino-NAD+ => Nicotinate D-ribonucleotide. Deamino-NAD+ + H2O <=> AMP + Nicotinate D-ribonucleotide (R03004, EC 3.6.1.22). Catalysed by NAD+ diphosphatase: CL2_05290.
Nicotinamide => Nicotinate. Nicotinamide + H2O <=> Nicotinate + Ammonia (R01268, EC 3.5.1.19). Catalysed by nicotinamidase/pyrazinamidase: CL2_01540.
NAD+ => Nicotinamide D-ribonucleotide. NAD+ + H2O <=> AMP + Nicotinamide D-ribonucleotide (R00103, EC 3.6.1.22). Catalysed by NAD+ diphosphatase: CL2_05290.
Nicotinamide D-ribonucleotide <=> NAD+. ATP + Nicotinamide D-ribonucleotide <=> Diphosphate + NAD+ (R00137, EC 2.7.7.18). Catalysed by nicotinate-nucleotide adenylyltransferase: CL2_10910.
NAD+ => NADP+. ATP + NAD+ <=> ADP + NADP+ (R00104, EC 2.7.1.23). Catalysed by NAD+ kinase: CL2_03180.
NAD+ => Nicotinamide. NAD+ + Histone N6-acetyl-L-lysine + H2O <=> Nicotinamide + Histone-L-lysine + O-Acetyl-ADP-ribose + H+ (R10633, EC 2.3.1.286). Catalysed by NAD-dependent protein deacetylase/lipoamidase: CL2_25300.
NAD+ => Nicotinamide. NAD+ + Protein N6-acetyl-L-lysine + H2O <=> Nicotinamide + Protein lysine + O-Acetyl-ADP-ribose + H+ (R10634, EC 2.3.1.286). Catalysed by NAD-dependent protein deacetylase/lipoamidase: CL2_25300.
Nicotinamide-beta-riboside <=> Nicotinamide. Nicotinamide-beta-riboside + Orthophosphate <=> Nicotinamide + alpha-D-Ribose 1-phosphate (R02294, EC 2.4.2.1). Catalysed by purine-nucleoside phosphorylase: CL2_27960.

[Compounds on the reference map, across all species]
NAD+; NADP+; Pyruvate; Succinate; L-Aspartate; Glycerone phosphate; Fumarate; Nicotinamide; Propanoate; Succinate semialdehyde; Nicotinate; 4-Aminobutanoate; Nicotinamide D-ribonucleotide; Nicotine; Deamino-NAD+; 2,3-Dimethylmaleate; 6-Hydroxynicotinate; (S)-6-Hydroxynicotine; 2,5-Dihydroxypyridine; Nicotinate D-ribonucleotide; 6-Hydroxypseudooxynicotine; Maleic acid; Maleamate; Methylitaconate; 1-Methylnicotinamide; 2-Methyleneglutarate; (R)-6-Hydroxynicotine; 2,6-Dihydroxypyridine; Nicotinamide-beta-riboside; 2,3,6-Trihydroxypyridine; (2R,3S)-2,3-Dimethylmalate; Quinolinate; 6-Oxo-1,4,5,6-tetrahydronicotinate; Nicotinurate; Iminoaspartate; Nicotinate D-ribonucleoside; N1-Methyl-2-pyridone-5-carboxamide; N1-Methyl-4-pyridone-5-carboxamide; 1-Methylpyrrolinium; 2,6-Dihydroxynicotinate; 2,6-Dihydroxypseudooxynicotine; 4-Methylaminobutyrate; 2,6-Dihydroxy-N-methylmyosmine; Blue pigment; 2-Formylglutarate; (R)-Nicotine; (S)-2-(Hydroxymethyl)glutarate; N-Formylmaleamic acid; 4-Oxo-1-(3-pyridyl)-1-butanone; 3-Succinoylpyridine; 6-Hydroxy-3-succinoylpyridine; Pseudooxynicotine; 3,3'-Bipyridine-2,2',5,5',6,6'-hexol; N-Methylmyosmine; 5-(6-Hydroxypyridin-3-yl)-1-methyl-3,4-dihydro-2H-pyrrol-1-ium

Name of this pathway: Nicotinate and nicotinamide metabolism - Anaerostipes hadrus
KEGG pathway bprl00760
Class: Metabolism > Metabolism of cofactors and vitamins

[Modules complete in this genome]
NAD biosynthesis, aspartate => quinolinate => NAD (M00115)

[Related pathways]
Citrate cycle (TCA cycle); Alanine, aspartate and glutamate metabolism; Tryptophan metabolism; Pyruvate metabolism; C5-Branched dibasic acid metabolism
